UDP-alpha-D-xylose biosynthesis in Gimesia alba

Class: Nucleotide-sugar biosynthesis. Proteins placed by automatic annotation (unreviewed entries).

Other members. Genes: Pan241w_19050 (A0A517RD70), strE (Pan241w_47530, A0A517RL79)
